Organism: Photorhabdus namnaonensis. Proteins placed by automatic annotation (unreviewed entries).

Sub-pathway: heme O from protoheme
Step 1 of 1: heme o synthase (EC 2.5.1.141). Genes: cyoE (Phpb_00881, A0A1B8YMN0)
  heme b + (2E,6E)-farnesyl diphosphate + H2O = Fe(II)-heme o + diphosphate [RHEA:28070]

Pathway: heme O biosynthesis (porphyrin-containing compound metabolism) in Photorhabdus namnaonensis.
